Pathway: Quorum sensing - Levilactobacillus zymae
KEGG pathway lzy02024
Organism: Levilactobacillus zymae (Prokaryotes > Bacteria > Bacilli > Levilactobacillus)
Derived from the reference map by orthology, which does not show that the pathway is active here.
Class: Cellular Processes > Cellular community - prokaryotes

Interactions and regulation (reference wiring, genes placed by orthology):
* Oxygen activates LZ3411_0325 [ciaH].
* LZ3411_0325 [ciaH] activates LZ3411_0324 [ciaR] by phosphorylation.
* LZ3411_0310 [luxS] is linked to R-THMF (relation type not given).

Genes:
* LZ3411_0310: S-ribosylhomocysteine lyase / Autoinducer-2 production protein LuxS [K07173; EC 4.4.1.21]
* LZ3411_0103: amino acid permease family protein [K20265]
* LZ3411_0591: Branched-chain amino acid ABC transporter, amino acid-binding protein (TC 3.A.1.4.1) [K01999]
* LZ3411_0592: High-affinity branched-chain amino acid transport system permease protein LivH (TC 3.A.1.4.1) [K01997]
* LZ3411_0593: Branched-chain amino acid transport system permease protein LivM (TC 3.A.1.4.1) [K01998]
* LZ3411_0594: Branched-chain amino acid transport ATP-binding protein LivG (TC 3.A.1.4.1) [K01995]
* LZ3411_0595: Branched-chain amino acid transport ATP-binding protein LivF (TC 3.A.1.4.1) [K01996]
* LZ3411_1869: Nitric oxide responding transcriptional regulator Dnr (Crp/Fnr family) [K10914]
* LZ3411_0129: Diaminohydroxyphosphoribosylaminopyrimidine deaminase / 5-amino-6-(5-phosphoribosylamino)uracil reductase [K11752; EC 3.5.4.26, 1.1.1.193]
* LZ3411_2190: Integral membrane protein [K09936]
* LZ3411_0325: Signal transduction histidine kinase [K14982; EC 2.7.13.3]
* LZ3411_0324: DNA-binding response regulator, OmpR family [K14983]
* LZ3411_0014: Oligopeptide ABC transporter, periplasmic oligopeptide-binding protein OppA (TC 3.A.1.5.1) [K15580]
* LZ3411_0017: Oligopeptide ABC transporter, periplasmic oligopeptide-binding protein OppA (TC 3.A.1.5.1) [K15580]
* LZ3411_0034: Oligopeptide ABC transporter, periplasmic oligopeptide-binding protein OppA (TC 3.A.1.5.1) [K15580]
* LZ3411_0423: Oligopeptide ABC transporter, periplasmic oligopeptide-binding protein OppA (TC 3.A.1.5.1) [K15580]
* LZ3411_0881: Oligopeptide ABC transporter, periplasmic oligopeptide-binding protein OppA (TC 3.A.1.5.1) [K15580]
* LZ3411_0988: Oligopeptide ABC transporter, periplasmic oligopeptide-binding protein OppA (TC 3.A.1.5.1) [K15580]
* LZ3411_1340: Oligopeptide ABC transporter, periplasmic oligopeptide-binding protein OppA (TC 3.A.1.5.1) [K15580]
* LZ3411_1603: Oligopeptide ABC transporter, periplasmic oligopeptide-binding protein OppA (TC 3.A.1.5.1) [K15580]
* LZ3411_1778: Oligopeptide ABC transporter, periplasmic oligopeptide-binding protein OppA (TC 3.A.1.5.1) [K15580]
* LZ3411_1779: Oligopeptide ABC transporter, periplasmic oligopeptide-binding protein OppA (TC 3.A.1.5.1) [K15580]
* LZ3411_1780: Oligopeptide ABC transporter, periplasmic oligopeptide-binding protein OppA (TC 3.A.1.5.1) [K15580]
* LZ3411_1781: Oligopeptide ABC transporter, periplasmic oligopeptide-binding protein OppA (TC 3.A.1.5.1) [K15580]
* LZ3411_1980: Oligopeptide ABC transporter, periplasmic oligopeptide-binding protein OppA (TC 3.A.1.5.1) [K15580]
* LZ3411_2490: Oligopeptide ABC transporter, periplasmic oligopeptide-binding protein OppA (TC 3.A.1.5.1) [K15580]
* LZ3411_1777: Oligopeptide transport system permease protein OppB (TC 3.A.1.5.1) [K15581]
* LZ3411_1776: Oligopeptide transport system permease protein OppC (TC 3.A.1.5.1) [K15582]
* LZ3411_1775: Oligopeptide transport system permease protein OppB (TC 3.A.1.5.1) [K15583]
* LZ3411_1774: Oligopeptide transport ATP-binding protein OppF (TC 3.A.1.5.1) [K10823]
* LZ3411_1454: Inner membrane protein translocase component YidC, OxaA protein [K03217]
* LZ3411_2514: Inner membrane protein translocase component YidC, short form OxaI-like [K03217]
* LZ3411_0610: Preprotein translocase subunit SecE (TC 3.A.5.1.1) [K03073]
* LZ3411_0716: Preprotein translocase subunit SecG (TC 3.A.5.1.1) [K03075]
* LZ3411_1677: Preprotein translocase secY subunit (TC 3.A.5.1.1) [K03076]
* LZ3411_2322: Preprotein translocase secY subunit (TC 3.A.5.1.1) [K03076]
* LZ3411_1576: Preprotein translocase subunit YajC (TC 3.A.5.1.1) [K03210]
* LZ3411_0676: Protein export cytoplasm protein SecA ATPase RNA helicase (TC 3.A.5.1.1) [K03070; EC 7.4.2.8]
* LZ3411_2320: Protein export cytoplasm protein SecA2 ATPase RNA helicase (TC 3.A.5.1.1) [K03070; EC 7.4.2.8]
* LZ3411_1390: Signal recognition particle receptor protein FtsY (alpha subunit) (TC 3.A.5.1.1) [K03110]
* LZ3411_1388: Signal recognition particle, subunit Ffh SRP54 (TC 3.A.5.1.1) [K03106; EC 3.6.5.4]
